EMBL GEMs Saccharopolyspora spinosa NRRL 18395: Glyoxylate Metabolism
Organism: Saccharopolyspora spinosa NRRL 18395
4 reactions and 4 genes.
The model file names no subsystems; reactions are grouped by the subsystem or pathway that their identifiers have in BiGG, VMH, KEGG or MetaCyc, so a group may be only a fragment of its pathway.

1. Glyoxalate carboligase, EC 4.1.1.47
   2 Glyoxylate + H+ -> 2-Hydroxy-3-oxopropanoate + CO2  (cytosol)
   Genes: WP_010316131.1

2. Glycerate kinase, EC 2.7.1.31
   ATP + (R)-Glycerate -> 3-Phospho-D-glycerate + ADP + H+  (cytosol)
   Genes: WP_010316129.1

3. Glycolate dehydrogenase (NAD), EC 1.1.1.79
   Glyoxylate + H+ + NADH -> Glycolate + NAD+  (cytosol)
   Genes: WP_010311094.1 or WP_010313892.1

4. Glycolate dehydrogenase (NADP), EC 1.1.1.79
   Glyoxylate + H+ + NADPH -> Glycolate + NADP+  (cytosol)
   Genes: WP_010311094.1 or WP_010313892.1

Genes: WP_010316131.1, WP_010316129.1, WP_010311094.1, WP_010313892.1